Pyridoxal 5'-phosphate salvage in Tenacibaculum pelagium

Class: Cofactor metabolism. Proteins placed by automatic annotation (unreviewed entries).

Sub-pathway: pyridoxal 5'-phosphate from pyridoxine 5'-phosphate
Step 1 of 1: pyridoxal 5'-phosphate synthase (EC 1.4.3.5). Genes: pdxH (H3Z83_03220, A0A839AKE0)
  pyridoxine 5'-phosphate + O2 = pyridoxal 5'-phosphate + H2O2 [RHEA:15149]
  pyridoxamine 5'-phosphate + O2 + H2O = pyridoxal 5'-phosphate + H2O2 + NH4(+) [RHEA:15817]
